Peptidoglycan biosynthesis in unclassified Muribaculaceae (metagenomic species pangenome msp_0880)
Subsystem of Gut microbiome atlas model msp_0880, a genome-scale metabolic model of unclassified Muribaculaceae (metagenomic species pangenome msp_0880). It holds 8 reactions.
The model file names no subsystems; reactions are grouped by the subsystem or pathway that their identifiers have in BiGG, VMH, KEGG or MetaCyc, so a group may be only a fragment of its pathway.

1. UDP-N-acetylmuramoyl-L-alanyl-D-glutamyl-L-lysine:alanyl-D-alanine (rxn03140), EC 6.3.2.10
   ATP + Ala-Ala + UDP-N-acetylmuramoyl-L-alanyl-D-glutamyl-L-lysine → ADP + Phosphate + H+ + UDP-N-acetylmuramoyl-L-alanyl-D-glutamyl-L-lysyl-D-alanyl-D-alanine  (cytosol)

2. UDP-N-acetylmuramoyl-L-alanyl-D-glutamyl-L-lysine:alanyl-D-alanine (rxn03141), EC 6.3.2.10
   ATP + Ala-Ala + UDP-N-acetylmuramoyl-L-alanyl-gamma-D-glutamyl-L-lysine → ADP + Phosphate + H+ + UDPMurAc(oyl-L-Ala-D-gamma-Glu-L-Lys-D-Ala-D-Ala)  (cytosol)

3. UDPMurAc(oyl-L-Ala-D-gamma-Glu-L-Lys-D-Ala-D-Ala):undecaprenyl- (rxn03903), EC 2.7.8.13
   Undecaprenylphosphate + UDPMurAc(oyl-L-Ala-D-gamma-Glu-L-Lys-D-Ala-D-Ala) ⇌ UMP + MurAc(oyl-L-Ala-D-gamma-Glu-L-Lys-D-Ala-D-Ala)-diphospho- undecaprenol  (cytosol)

4. UDPMurAc(oyl-L-Ala-D-gamma-Glu-L-Lys-D-Ala-D-Ala):undecaprenyl- (rxn03904), EC 2.7.8.13
   Undecaprenylphosphate + UDP-N-acetylmuramoyl-L-alanyl-D-glutamyl-6-carboxy-L-lysyl-D-alanyl- D-alanine ⇌ UMP + Undecaprenyl-diphospho-N-acetylmuramoyl-L-alanyl-D-glutamyl-meso-2-6-diaminopimeloyl-D-alanyl-D-alanine  (cytosol)

5. UDP-N-acetylglucosamine-N-acetylmuramyl-(pentapeptide)pyrophosphoryl-undecaprenol N-acetylglucosamine transferase (rxn03408), EC 2.4.1.227
   UDP-N-acetylglucosamine + Undecaprenyl-diphospho-N-acetylmuramoyl-L-alanyl-D-glutamyl-meso-2-6-diaminopimeloyl-D-alanyl-D-alanine ⇌ UDP + Undecaprenyl-diphospho-N-acetylmuramoyl--N-acetylglucosamine-L-ala-D-glu-meso-2-6-diaminopimeloyl-D-ala-D-ala  (cytosol)

6. UDP-N-acetylglucosamine-N-acetylmuramyl-(pentapeptide)pyrophosphoryl-undecaprenol N-acetylglucosamine transferase (rxn03933), EC 2.4.1.227
   UDP-N-acetylglucosamine + MurAc(oyl-L-Ala-D-gamma-Glu-L-Lys-D-Ala-D-Ala)-diphospho- undecaprenol ⇌ UDP + Undecaprenyl-diphospho-N-acetylmuramoyl-(N-acetylglucosamine)-L-alanyl-gamma-D-glutamyl-L-lysyl-D-alanyl-D-alanine  (cytosol)

7. Undecaprenyl-diphospho-N-acetylmuramoyl-(N-acetylglucosamine)- (rxn03407), EC 6.3.1.2
   ATP + NH3 + Undecaprenyl-diphospho-N-acetylmuramoyl-(N-acetylglucosamine)-L-alanyl-gamma-D-glutamyl-L-lysyl-D-alanyl-D-alanine → ADP + Phosphate + H+ + Undecaprenyl-diphospho-N-acetylmuramoyl-(N-acetylglucosamine)-L-alanyl-D-isoglutaminyl-L-lysyl-D-alanyl-D-alanine  (cytosol)

8. Undecaprenyl-diphosphate phosphohydrolase (rxn03901), EC 3.6.1.27
   H2O + Bactoprenyl diphosphate → Phosphate + H+ + Undecaprenylphosphate  (cytosol)